Organism: Mycetocola miduiensis. Proteins placed by automatic annotation (unreviewed entries).

Sub-pathway: GMP from XMP (L-Gln route)
Step 1 of 1: GMP synthase (glutamine-hydrolyzing) (EC 6.3.5.2). Genes: guaA (SAMN05216219_2754, A0A1I5D5Y6)
  XMP + L-glutamine + ATP + H2O = GMP + L-glutamate + AMP + diphosphate + 2 H(+) [RHEA:11680]

Pathway: GMP biosynthesis (purine metabolism) in Mycetocola miduiensis.
